D-alanine biosynthesis in Rhodococcus pyridinivorans

Class: Amino-acid biosynthesis. Proteins placed by automatic annotation (unreviewed entries).

Sub-pathway: D-alanine from L-alanine
Step 1 of 1: alanine racemase (EC 5.1.1.1). Genes: INP59_17165 (A0A7T7LFR8)
  L-alanine = D-alanine [RHEA:20249]
